Vesicle trafficking > post-Golgi trafficking > vesicle tethering > RAB-GTPase guanyl-nucleotide exchange > RAB-H1 GTPase nucleotide exchange factor (LOT)
Zea mays, MapMan bin assignment (PLAZA 5.0)

Identifier: 22.3.4.3.1
Parent bin: Vesicle trafficking > post-Golgi trafficking > vesicle tethering > RAB-GTPase guanyl-nucleotide exchange

Genes assigned to this bin (1):
- LOC100272345 (uncharacterized LOC100272345)
